Organism: Oryza barthii

Inferred computationally, by protein orthology, from the curated rice pathway; names of forms and residue numbers follow that pathway's proteins.

Steps, following the curated links (steps without a link are placed after those that make their inputs):

(1) CDP-DAG synthesis
Inputs: CTP [cytosol] + PA [cytosol]
Outputs: CDP-DAG [endoplasmic reticulum membrane] + PPi [cytosol]
Enzyme or catalyst: Phosphatidate cytidylyltransferase [endoplasmic reticulum membrane], phosphatidate cytidylyltransferase activity (EC 2.7.7.41)
Where:
  PA = phosphatidate(2-)
  CDP-DAG = CDP-diacylglycerol(2-)
  Phosphatidate cytidylyltransferase = any of OBART01G31520, OBART10G05870
Follows, from another pathway: Synthesis of phosphatidic acid
Leads to: step 2
Leads on, in another pathway, to: Synthesis of phosphatidylserine

(2) CDP-diacylglycerol+glycerol-3-phosphate-->phosphatidylglycerol phosphate+CMP
Inputs: CDP-DAG [mitochondrial inner membrane] + G3P [mitochondrial matrix]
Outputs: CMP [mitochondrial matrix] + Phosphatidylglycerol phosphate [mitochondrial inner membrane]
Enzyme or catalyst: OBART01G33630 [mitochondrial inner membrane], CDP-diacylglycerol-glycerol-3-phosphate 3-phosphatidyltransferase activity (EC 2.7.8.5)
Where:
  G3P = sn-glycerol 3-phosphate(2-)
  CMP = cytidine 5'-monophosphate(2-)

(3) phosphatidyl-glycerol+CDP-diacylglycerol-->Cardiolipin+CMP
Inputs: L-1-phosphatidyl-glycerol [mitochondrial inner membrane] + CDP-DAG [mitochondrial inner membrane]
Outputs: cardiolipin [mitochondrial inner membrane] + CMP [mitochondrial matrix]
Enzyme or catalyst: OBART03G12990 [mitochondrial inner membrane], cardiolipin synthase activity (EC 2.7.8)
Where:
  L-1-phosphatidyl-glycerol = an L-1-phosphatidyl-glycerol

Genes (4): OBART01G31520, OBART01G33630, OBART03G12990, OBART10G05870

Name of the pathway: Cardiolipin biosynthesis
Plant Reactome R-OBA-1119260; GO: cardiolipin biosynthetic process (GO:0032049)

Parent pathway: Fatty acid and lipid metabolism